# Arginine biosynthesis - Polyergus mexicanus
KEGG pathway pmec00220
Organism: Polyergus mexicanus (Eukaryotes > Animals > Insects > Hymenoptera)
The steps and any description are KEGG's general ones. This genome's genes are matched to them by orthology.
Class: Metabolism > Amino acid metabolism

[Ornithine-ammonia cycle (module M00978, partly present)]
(1) Ammonia => L-Glutamine. ATP + L-Glutamate + Ammonia <=> ADP + Orthophosphate + L-Glutamine (R00253, EC 6.3.1.2). Catalysed by glutamine synthetase: Gs2 (138936373).
(2) L-Glutamine => Carbamoyl phosphate. 2 ATP + L-Glutamine + HCO3- + H2O <=> 2 ADP + Orthophosphate + L-Glutamate + Carbamoyl phosphate (R00575, EC 6.3.5.5). Catalysed by carbamoyl-phosphate synthase / aspartate carbamoyltransferase / dihydroorotase: Rudimentary (138939644).
(3) Carbamoyl phosphate => L-Citrulline. Reaction R01398. No gene is listed for this step.
(4) L-Citrulline => N-(L-Arginino)succinate. ATP + L-Citrulline + L-Aspartate <=> AMP + Diphosphate + N-(L-Arginino)succinate (R01954, EC 6.3.4.5). Catalysed by argininosuccinate synthase: Ass (138942881).
(5) N-(L-Arginino)succinate => L-Arginine. N-(L-Arginino)succinate <=> Fumarate + L-Arginine (R01086, EC 4.3.2.1). Catalysed by argininosuccinate lyase: Argl (138939752).
(6) L-Arginine => CO2 + Ammonia. Reaction R13308. No gene is listed for this step.

[Further reactions]
N-Acetylornithine => L-Ornithine. N-Acetylornithine + H2O <=> Acetate + L-Ornithine (R00669, EC 3.5.1.14). Catalysed by aminoacylase: 138936308.
L-Arginine => L-Ornithine + Urea. L-Arginine + H2O <=> L-Ornithine + Urea (R00551, EC 3.5.3.1). Catalysed by arginase: Arg (138940460).
L-Glutamate <=> Ammonia. L-Glutamate + NAD+ + H2O <=> 2-Oxoglutarate + Ammonia + NADH + H+ (R00243, EC 1.4.1.3). Catalysed by glutamate dehydrogenase (NAD(P)+): Gdh (138933346).
L-Glutamate <=> Ammonia. L-Glutamate + NADP+ + H2O <=> 2-Oxoglutarate + Ammonia + NADPH + H+ (R00248, EC 1.4.1.3). Catalysed by glutamate dehydrogenase (NAD(P)+): Gdh.
L-Arginine <=> L-Citrulline. 2 L-Arginine + 4 Oxygen + 3 NADPH + 3 H+ <=> 2 Nitric oxide + 2 L-Citrulline + 3 NADP+ + 4 H2O (R00557, EC 1.14.13.39). Catalysed by nitric-oxide synthase, brain: Nos (138932192).
L-Glutamine => Ammonia. L-Glutamine + H2O <=> L-Glutamate + Ammonia (R00256, EC 3.5.1.2, 6.3.5.5). Catalysed by glutaminase: Gls (138942423); carbamoyl-phosphate synthase / aspartate carbamoyltransferase / dihydroorotase: Rudimentary.
2-Oxoglutarate => L-Glutamate. L-Alanine + 2-Oxoglutarate <=> Pyruvate + L-Glutamate (R00258, EC 2.6.1.2). Catalysed by alanine transaminase: 138945161.
2-Oxoglutarate => L-Glutamate. L-Aspartate + 2-Oxoglutarate <=> Oxaloacetate + L-Glutamate (R00355, EC 2.6.1.1). Catalysed by aspartate aminotransferase, cytoplasmic: Got1 (138935206); aspartate aminotransferase, mitochondrial: Got2 (138941165).
